Valine, leucine and isoleucine degradation in Lelliottia amnigena
Subsystem of Lelliottia_amnigena_S18_bc18_testmultiplegenomes (TheMEMOLab/SalmonMicrobialGenomeAtlas_SMGA), a genome-scale metabolic model of Lelliottia amnigena. It holds 7 reactions and 5 genes.
The model file names no subsystems; reactions are grouped by the subsystem or pathway that their identifiers have in BiGG, VMH, KEGG or MetaCyc, so a group may be only a fragment of its pathway.

reaction | equation | compartment | EC | gene rule | PMID
acetyl CoA propanoyl CoA 2 C acetyltransferase | Acetyl-CoA + Propanoyl-CoA <=> CoA + 2-Methyl-3-acetoacetyl-CoA | cytosol | 2.3.1.16, 2.3.1.9 | Lelliottia_amnigena_S18_bc18__testmultiplegenomes.RAST.CDS.1345 or Lelliottia_amnigena_S18_bc18__testmultiplegenomes.RAST.CDS.2602 | -
2S 3S 3 hydroxy 2 methylbutanoyl CoA NAD plus oxidoreductase | NAD+ + (S)-3-Hydroxy-2-methylbutyryl-CoA <=> H+ + NADH + 2-Methyl-3-acetoacetyl-CoA | cytosol | 1.1.1.178, 1.1.1.35 | Lelliottia_amnigena_S18_bc18__testmultiplegenomes.RAST.CDS.2601 or Lelliottia_amnigena_S18_bc18__testmultiplegenomes.RAST.CDS.1344 | -
L Leucine 2 oxoglutarate aminotransferase | 2-Oxoglutarate + L-Leucine <=> L-Glutamate + 4-Methyl-2-oxopentanoate | cytosol | 2.6.1.42, 2.6.1.6, 2.6.1.67 | Lelliottia_amnigena_S18_bc18__testmultiplegenomes.RAST.CDS.2672 | -
L Valine 2 oxoglutarate aminotransferase | 2-Oxoglutarate + L-Valine <=> L-Glutamate + 3-Methyl-2-oxobutanoate | cytosol | 2.6.1.42, 2.6.1.6 | Lelliottia_amnigena_S18_bc18__testmultiplegenomes.RAST.CDS.2672 | -
L Isoleucine 2 oxoglutarate aminotransferase | 2-Oxoglutarate + L-Isoleucine <=> L-Glutamate + (S)-3-Methyl-2-oxopentanoate | cytosol | 2.6.1.42 | Lelliottia_amnigena_S18_bc18__testmultiplegenomes.RAST.CDS.2672 | -
2S 3S 3 Hydroxy 2 methylbutanoyl CoA hydro liase | (S)-3-Hydroxy-2-methylbutyryl-CoA <=> H2O + Trans-2-Methylbut-2-enoyl-CoA | cytosol | 4.2.1.17 | Lelliottia_amnigena_S18_bc18__testmultiplegenomes.RAST.CDS.2601 or Lelliottia_amnigena_S18_bc18__testmultiplegenomes.RAST.CDS.1344 | -
S 3 Hydroxyisobutyryl CoA hydro lyase | H2O + 2-Methylprop-2-enoyl-CoA <=> (S)-3-Hydroxyisobutyryl-CoA | cytosol | 4.2.1.17 | Lelliottia_amnigena_S18_bc18__testmultiplegenomes.RAST.CDS.1344 or Lelliottia_amnigena_S18_bc18__testmultiplegenomes.RAST.CDS.2601 | -

Genes: Lelliottia_amnigena_S18_bc18__testmultiplegenomes.RAST.CDS.1345, Lelliottia_amnigena_S18_bc18__testmultiplegenomes.RAST.CDS.2602, Lelliottia_amnigena_S18_bc18__testmultiplegenomes.RAST.CDS.2672, Lelliottia_amnigena_S18_bc18__testmultiplegenomes.RAST.CDS.2601, Lelliottia_amnigena_S18_bc18__testmultiplegenomes.RAST.CDS.1344